A KEGG organism pathway
Organism: Serratia surfactantfaciens (Prokaryotes > Bacteria > Enterobacteria > Serratia)
The steps and any description are KEGG's general ones. This genome's genes are matched to them by orthology.

Reaction sequence 1:
(1) Pyruvate + Thiamin diphosphate => 2-(alpha-Hydroxyethyl)thiamine diphosphate. Pyruvate + Thiamin diphosphate <=> 2-(alpha-Hydroxyethyl)thiamine diphosphate + CO2 (R00014, EC 1.2.4.1). Catalysed by pyruvate dehydrogenase E1 component: ATE40_011755, ATE40_017310.
(2) 2-(alpha-Hydroxyethyl)thiamine diphosphate + Enzyme N6-(lipoyl)lysine <=> [Dihydrolipoyllysine-residue acetyltransferase] S-acetyldihydrolipoyllysine + Thiamin diphosphate (R03270, EC 1.2.4.1). Catalysed by pyruvate dehydrogenase E1 component: ATE40_011755, ATE40_017310.
(3) [Dihydrolipoyllysine-residue acetyltransferase] S-acetyldihydrolipoyllysine <=> Acetyl-CoA + Enzyme N6-(dihydrolipoyl)lysine. Acetyl-CoA + Enzyme N6-(dihydrolipoyl)lysine <=> CoA + [Dihydrolipoyllysine-residue acetyltransferase] S-acetyldihydrolipoyllysine (R02569, EC 2.3.1.12). Catalysed by pyruvate dehydrogenase E2 component (dihydrolipoyllysine-residue acetyltransferase): aceF (ATE40_017305).
Alternative to steps 1-3: Pyruvate => Acetyl-CoA. Pyruvate + CoA + NAD+ <=> Acetyl-CoA + CO2 + NADH + H+ (R00209, EC 1.2.1.104). Catalysed by pyruvate dehydrogenase E1 component: ATE40_011755, ATE40_017310; dihydrolipoyl dehydrogenase: ATE40_017300, ATE40_020135; pyruvate dehydrogenase E2 component (dihydrolipoyllysine-residue acetyltransferase): aceF. Alternatively: 2 Reduced ferredoxin + Acetyl-CoA + CO2 + 2 H+ <=> 2 Oxidized ferredoxin + Pyruvate + CoA (R01196, EC 1.2.7.1). Catalysed by pyruvate-ferredoxin/flavodoxin oxidoreductase: ATE40_009680. Alternatively: Pyruvate + CoA + Oxidized flavodoxin <=> Acetyl-CoA + CO2 + Reduced flavodoxin (R10866, EC 1.2.8.1). Catalysed by pyruvate-ferredoxin/flavodoxin oxidoreductase: ATE40_009680.
(4) Enzyme N6-(dihydrolipoyl)lysine <=> Enzyme N6-(lipoyl)lysine. Enzyme N6-(dihydrolipoyl)lysine + NAD+ <=> Enzyme N6-(lipoyl)lysine + NADH + H+ (R07618, EC 1.8.1.4). Catalysed by dihydrolipoyl dehydrogenase: ATE40_017300, ATE40_020135.

Reaction sequence 2:
(1) Acetyl-CoA <=> Acetyl phosphate. Acetyl-CoA + Orthophosphate <=> CoA + Acetyl phosphate (R00230, EC 2.3.1.8). Catalysed by phosphate acetyltransferase: ATE40_013750.
(2) Acetyl phosphate <=> Acetate. ATP + Acetate <=> ADP + Acetyl phosphate (R00315, EC 2.7.2.1). Catalysed by acetate kinase: ATE40_013745.

Reaction sequence 3:
(1) Phosphoenolpyruvate + CO2 => Oxaloacetate. Orthophosphate + Oxaloacetate <=> H2O + Phosphoenolpyruvate + CO2 (R00345, EC 4.1.1.31). Catalysed by phosphoenolpyruvate carboxylase: ATE40_020170.
(2) Oxaloacetate <=> (S)-Malate. (S)-Malate + NAD+ <=> Oxaloacetate + NADH + H+ (R00342, EC 1.1.1.37). Catalysed by malate dehydrogenase: ATE40_022745.

Further reactions:
(S)-Malate <=> Pyruvate + CO2. (S)-Malate + NADP+ <=> Pyruvate + CO2 + NADPH + H+ (R00216, EC 1.1.1.40). Catalysed by malate dehydrogenase (oxaloacetate-decarboxylating)(NADP+): ATE40_014575.
Pyruvate <=> Phosphoenolpyruvate. ATP + Pyruvate + H2O <=> AMP + Phosphoenolpyruvate + Orthophosphate (R00199, EC 2.7.9.2). Catalysed by pyruvate, water dikinase: ATE40_007725.
Phosphoenolpyruvate => Pyruvate. ATP + Pyruvate <=> ADP + Phosphoenolpyruvate (R00200, EC 2.7.1.40). Catalysed by pyruvate kinase: ATE40_007795, ATE40_010535.
Acetyl phosphate => Acetate. Acetyl phosphate + H2O <=> Acetate + Orthophosphate (R00317, EC 3.6.1.7). Catalysed by acylphosphatase: ATE40_005525.
Acetyl-CoA + Formate <=> Pyruvate. Acetyl-CoA + Formate <=> CoA + Pyruvate (R00212, EC 2.3.1.54). Catalysed by formate C-acetyltransferase: ATE40_005215.
Acetate <=> Acetyl adenylate. ATP + Acetate <=> Diphosphate + Acetyl adenylate (R00316, EC 6.2.1.1). Catalysed by acetyl-CoA synthetase: ATE40_022255.
Acetyl adenylate <=> Acetyl-CoA. Acetyl adenylate + CoA <=> AMP + Acetyl-CoA (R00236, EC 6.2.1.1). Catalysed by acetyl-CoA synthetase: ATE40_022255.
Acetyl-CoA => Acetoacetyl-CoA. 2 Acetyl-CoA <=> CoA + Acetoacetyl-CoA (R00238, EC 2.3.1.9). Catalysed by acetyl-CoA C-acetyltransferase: ATE40_018545, ATE40_023385.
Acetyl-CoA => (S)-Malate. (S)-Malate + CoA <=> Acetyl-CoA + H2O + Glyoxylate (R00472, EC 2.3.3.9). Catalysed by malate synthase: ATE40_018885.
(S)-Malate <=> Pyruvate. (S)-Malate + NAD+ <=> Pyruvate + CO2 + NADH + H+ (R00214, EC 1.1.1.38). Catalysed by malate dehydrogenase (oxaloacetate-decarboxylating): ATE40_004530.
Pyruvate => Acetate. Pyruvate + Ubiquinone + H2O <=> Acetate + Ubiquinol + CO2 (R03145, EC 1.2.5.1). Catalysed by pyruvate dehydrogenase (quinone): ATE40_005095.
Acetyl-CoA => Malonyl-CoA. ATP + Acetyl-CoA + HCO3- <=> ADP + Orthophosphate + Malonyl-CoA (R00742, EC 6.4.1.2). Catalysed by acetyl-CoA carboxylase, biotin carboxylase subunit: ATE40_018430; acetyl-CoA carboxylase carboxyl transferase subunit alpha: ATE40_016135; acetyl-CoA carboxylase carboxyl transferase subunit beta: ATE40_013860; acetyl-CoA carboxylase biotin carboxyl carrier protein: ATE40_018425.
Acetyl-CoA => alpha-Isopropylmalate. alpha-Isopropylmalate + CoA <=> Acetyl-CoA + 3-Methyl-2-oxobutanoic acid + H2O (R01213, EC 2.3.3.13). Catalysed by 2-isopropylmalate synthase: ATE40_000280, ATE40_005940.
Pyruvate <=> (R)-Lactate. (R)-Lactate + Quinone <=> Pyruvate + Hydroquinone (R11591, EC 1.1.5.12). Catalysed by D-lactate dehydrogenase (quinone): ATE40_003495.
(R)-Lactate <=> Pyruvate. (R)-Lactate + NAD+ <=> Pyruvate + NADH + H+ (R00704, EC 1.1.1.28). Catalysed by D-lactate dehydrogenase (quinone): ATE40_003495; D-lactate dehydrogenase: ATE40_009660.
Oxaloacetate <=> Phosphoenolpyruvate. ATP + Oxaloacetate <=> ADP + Phosphoenolpyruvate + CO2 (R00341, EC 4.1.1.49). Catalysed by phosphoenolpyruvate carboxykinase (ATP): ATE40_007045, ATE40_019470.
Phosphoenolpyruvate => Pyruvate. Nucleoside triphosphate + Pyruvate <=> NDP + Phosphoenolpyruvate (R02320, EC 2.7.1.40). Catalysed by pyruvate kinase: ATE40_007795, ATE40_010535.
(S)-Malate <=> Fumarate. (S)-Malate <=> Fumarate + H2O (R01082, EC 4.2.1.2). Catalysed by fumarate hydratase, class I: ATE40_017355; fumarate hydratase, class II: ATE40_008185.
Fumarate => Succinate. Quinone + Succinate <=> Hydroquinone + Fumarate (R02164, EC 1.3.5.1). Catalysed by succinate dehydrogenase flavoprotein subunit: ATE40_022475; succinate dehydrogenase iron-sulfur subunit: ATE40_022470; succinate dehydrogenase subunit C: ATE40_022465; succinate dehydrogenase subunit D: ATE40_022460.
(S)-Malate <=> Oxaloacetate. (S)-Malate + FAD <=> Oxaloacetate + FADH2 (R01257, EC 1.1.5.4). Catalysed by malate dehydrogenase (quinone): ATE40_004340.
(S)-Lactate => Pyruvate. (S)-Lactate + 2 Ferricytochrome c <=> Pyruvate + 2 Ferrocytochrome c + 2 H+ (R00196, EC 1.1.2.3). Catalysed by L-lactate dehydrogenase (cytochrome): lldD (ATE40_016580).
Acetaldehyde <=> Acetyl-CoA. Acetaldehyde + CoA + NAD+ <=> Acetyl-CoA + NADH + H+ (R00228, EC 1.2.1.10). Catalysed by acetaldehyde dehydrogenase / alcohol dehydrogenase: ATE40_010200.
Acetaldehyde <=> Acetate. Acetaldehyde + NAD+ + H2O <=> Acetate + NADH + H+ (R00710, EC 1.2.1.3). Catalysed by aldehyde dehydrogenase (NAD+): ATE40_008415.
Acetaldehyde <=> Acetate. Acetaldehyde + NADP+ + H2O <=> Acetate + NADPH + H+ (R00711, EC 1.2.1.-). Catalysed by aldehyde dehydrogenase: ATE40_008730.
Ethanol <=> Acetaldehyde. Ethanol + NAD+ <=> Acetaldehyde + NADH + H+ (R00754, EC 1.1.1.1). Catalysed by S-(hydroxymethyl)glutathione dehydrogenase / alcohol dehydrogenase: ATE40_004480; acetaldehyde dehydrogenase / alcohol dehydrogenase: ATE40_010200; alcohol dehydrogenase, propanol-preferring: ATE40_008725.
(R)-S-Lactoylglutathione => (R)-Lactate. (R)-S-Lactoylglutathione + H2O <=> Glutathione + (R)-Lactate (R01736, EC 3.1.2.6). Catalysed by hydroxyacylglutathione hydrolase: ATE40_000975, ATE40_005345.
(R)-Lactaldehyde <=> Methylglyoxal. (R)-Lactaldehyde + NAD+ <=> Methylglyoxal + NADH + H+ (R02527, EC 1.1.1.79). Catalysed by glyoxylate/hydroxypyruvate reductase: ghrA (ATE40_006305).
Methylglyoxal => (R)-Lactate. (R)-Lactate <=> Methylglyoxal + H2O (R09796, EC 4.2.1.130). Catalysed by D-lactate dehydratase / protein deglycase: ATE40_012695.
(R)-S-Lactoylglutathione <=> Methylglyoxal. (R)-S-Lactoylglutathione <=> Glutathione + Methylglyoxal (R02530, EC 4.4.1.5). Catalysed by lactoylglutathione lyase: ATE40_007875, ATE40_009840, ATE40_001490.
Ethanol => Acetaldehyde. Ethanol + Ubiquinone <=> Acetaldehyde + Ubiquinol (R09479, EC 1.1.5.5). Catalysed by alcohol dehydrogenase (quinone), cytochrome c subunit: ATE40_007295.

Other genes on the map:
ATE40_020970: bifunctional glyoxylate/hydroxypyruvate reductase B [K00090; EC 1.1.1.79, 1.1.1.81, 1.1.1.215]

Compounds on the reference map, across all species:
Pyruvate; Acetyl-CoA; Acetate; Oxaloacetate; Succinate; Formate; Thiamin diphosphate; Phosphoenolpyruvate; Malonyl-CoA; Acetaldehyde; Fumarate; (S)-Malate; (S)-Lactate; Acetyl phosphate; (R)-Lactate; Acetoacetyl-CoA; (S)-Lactaldehyde; Ethanol; Methylglyoxal; (R)-Lactaldehyde; (R)-2-Hydroxybutane-1,2,4-tricarboxylate; (R)-2-Ethylmalate; alpha-Isopropylmalate; Acetylenedicarboxylate; (R)-S-Lactoylglutathione; 2-Hydroxyethylenedicarboxylate; 2-(alpha-Hydroxyethyl)thiamine diphosphate; Acetyl adenylate; 2-Propylmalate; Enzyme N6-(lipoyl)lysine; Enzyme N6-(dihydrolipoyl)lysine; [Dihydrolipoyllysine-residue acetyltransferase] S-acetyldihydrolipoyllysine

The pathway described above: Pyruvate metabolism - Serratia surfactantfaciens
KEGG pathway ssur00620
Class: Metabolism > Carbohydrate metabolism

Modules complete in this genome:
Phosphate acetyltransferase-acetate kinase pathway, acetyl-CoA => acetate (M00579)
CAM (Crassulacean acid metabolism), dark (M00168)
Pyruvate oxidation, pyruvate => acetyl-CoA (M00307)

Related pathways:
Glycolysis / Gluconeogenesis; Citrate cycle (TCA cycle); Fatty acid biosynthesis; Alanine, aspartate and glutamate metabolism; Glycine, serine and threonine metabolism; Valine, leucine and isoleucine biosynthesis; Lysine biosynthesis; Glyoxylate and dicarboxylate metabolism; Propanoate metabolism; Butanoate metabolism; Nicotinate and nicotinamide metabolism
